Phosphatidylethanolamine biosynthesis in Mycobacterium engbaekii

Class: Phospholipid metabolism. Proteins placed by automatic annotation (unreviewed entries).

Sub-pathway: phosphatidylethanolamine from CDP-diacylglycerol
Step 2 of 2: phosphatidylserine decarboxylase (EC 4.1.1.65). Genes: psd (AWC02_01640, A0A1X1U9U8)
  a 1,2-diacyl-sn-glycero-3-phospho-L-serine + H(+) = a 1,2-diacyl-sn-glycero-3-phosphoethanolamine + CO2 [RHEA:20828]
